MapMan bin: Protein biosynthesis > translation elongation > eEF1 aminoacyl-tRNA binding factor activity > eEF1B eEF1A-GDP-recycling complex > component eEF1B-gamma
Species: Chenopodium quinoa
Database: MapMan bin assignment (PLAZA 5.0)
Identifier: 17.5.1.2.2
Parent bin: Protein biosynthesis > translation elongation > eEF1 aminoacyl-tRNA binding factor activity > eEF1B eEF1A-GDP-recycling complex

Genes assigned to this bin (7):
- AUR62035146
- AUR62042585
- AUR62042586
- LOC110682772 (elongation factor 1-gamma 2-like)
- LOC110682773 (elongation factor 1-gamma 1-like)
- LOC110696520 (elongation factor 1-gamma 2-like)
- LOC110696524 (elongation factor 1-gamma 2-like)
